Tetrahydrofolate biosynthesis in Papio anubis

Class: Cofactor biosynthesis. Proteins placed by automatic annotation (unreviewed entries).

Sub-pathway: 5,6,7,8-tetrahydrofolate from 7,8-dihydrofolate
Step 1 of 1: dihydrofolate reductase (EC 1.5.1.3). Genes: ENSPANG00000017352.3 (A0A096N365), ENSPANG00000007428.3 (A0A096ND17), ENSPANG00000023705.3 (A0A096P300), ENSPANG00000049628.1 (A0A8I5NII7)
  (6S)-5,6,7,8-tetrahydrofolate + NADP(+) = 7,8-dihydrofolate + NADPH + H(+) [RHEA:15009]
